Carbohydrates and related molecules in Desulfoluna spongiiphila AA1
Subsystem of EMBL GEMs Desulfoluna spongiiphila AA1, a genome-scale metabolic model of Desulfoluna spongiiphila AA1. It holds 3 reactions and 1 gene.
The model file names no subsystems; reactions are grouped by the subsystem or pathway that their identifiers have in BiGG, VMH, KEGG or MetaCyc, so a group may be only a fragment of its pathway.

- 2 Glyoxylate + H+ -> CO2 + 2 Hydroxy 3 oxopropanoate in the cytosol. Glyoxalate carboligase (EC 4.1.1.47), no gene assigned.
- (R)-Glycerate + NAD+ <-> H+ + NADH + 2 Hydroxy 3 oxopropanoate in the cytosol. 2 hydroxy 3 oxopropionate reductase  NAD (EC 1.1.1, 1.1.1.60), encoded by WP_092208407.1.
- 2-Methylcitrate <-> Methylisocitrate in the cytosol. Methyl cis aconitase, no gene assigned.